spermine biosynthesis

Organism: Zea mays NC358
Source: MaizeGDB_E2P2_NC358 E2P2 pathway table (computationally predicted pathway/genome database)

Identifier: ARGSPECAT-PWY
Pathway class: Amide, Amidine, Amine, and Polyamine Biosynthesis
Linked pathways: spermine -> β-alanine biosynthesis; S-adenosyl-L-methionine -> S-adenosyl-L-methionine biosynthesis; spermidine -> spermidine biosynthesis I
Evidence in the reference record: experimental
References: PMID 3157043, 9573363

Summary (from the reference record of this pathway):
General Information: The polyamines (the most common of which are putrescine, spermidine and spermine) are a group of positively charged organic polycations that are involved in many biological processes, including binding to nucleic acids, stabilizing membranes, and stimulating several enzymes. In plants, polyamines have been involved in senescence and morphogenesis [PMID 11537482]. Their specific molecular functions in vivo are however not yet fully understood. putrescine and spermidine are found in all life forms, and spermine is found mostly in eukaryotes. spermine is formed by the addition of a propylamine moiety to spermidine, catalyzed by an aminopropyltransferase termed spermine synthase. The propylamine group is transferred from S-adenosyl 3-(methylthio)propylamine, which is produced by the action of the pyruvoyl-containing enzyme adenosylmethionine decarboxylase. The other product of the aminopropyltransferase reaction is S-methyl-5'-thioadenosine (MTA), which is recycled back to L-methionine.

Steps:
1. S-adenosyl-L-methionine + H+ => S-adenosyl 3-(methylsulfanyl)propylamine + CO2 (EC 4.1.1.50; SAMDECARB-RXN)
   enzyme: adenosylmethionine decarboxylase, encoded by Zm00037ab078730, Zm00037ab151270, Zm00037ab185710, Zm00037ab317720, Zm00037ab430630
2. spermidine + S-adenosyl 3-(methylsulfanyl)propylamine => H+ + spermine + S-methyl-5'-thioadenosine (EC 2.5.1.22; SPERMINE-SYNTHASE-RXN)
   enzyme: spermine synthase, encoded by Zm00037ab206350, Zm00037ab232600, Zm00037ab386930

Genes (8): Zm00037ab078730, Zm00037ab151270, Zm00037ab185710, Zm00037ab317720, Zm00037ab430630, Zm00037ab206350, Zm00037ab232600, Zm00037ab386930
